Organism: Mus musculus (translated from human by orthology)
Evidence: text mining, prediction, high-throughput screens or automatic expansion of pathway diagrams; not curated as such by hand

Text-mined or predicted regulation:
Transcription factors without a cited paper, each regulates transcription of [this gene product]: Ctcf, E2f4, Ets1, Foxa1, Stat1, Tfap2c, Tp53 [PAZAR, DoRothEA confidence D]; Zbtb11 [ReMap, DoRothEA confidence D]

Target: Wdr31
Identifier: Q9JHB4
Protein name: WD repeat-containing protein 31